L-isoleucine biosynthesis in Lysobacter arseniciresistens ZS79

Class: Amino-acid biosynthesis. Proteins placed by automatic annotation (unreviewed entries).

Sub-pathway: L-isoleucine from 2-oxobutanoate
Step 4 of 4: branched-chain-amino-acid transaminase (EC 2.6.1.42). Genes: ilvE (N799_08120, A0A0A0F3M1)
  L-valine + 2-oxoglutarate = 3-methyl-2-oxobutanoate + L-glutamate [RHEA:24813]
  L-isoleucine + 2-oxoglutarate = (S)-3-methyl-2-oxopentanoate + L-glutamate [RHEA:24801]
  L-leucine + 2-oxoglutarate = 4-methyl-2-oxopentanoate + L-glutamate [RHEA:18321]
